Pathway: Two-component system - Acinetobacter chenhuanii
KEGG pathway achu02020
Organism: Acinetobacter chenhuanii (Prokaryotes > Bacteria > other Gammaproteobacteria > Acinetobacter)
Projected from a reference pathway through KEGG orthologs, so not all of it need apply to this organism.
Only part of this genome's gene assignments is listed here.
Class: Environmental Information Processing > Signal transduction

Two-component signal transduction systems enable bacteria to sense, respond, and adapt to changes in their environment or in their intracellular state. Each two-component system consists of a sensor protein-histidine kinase (HK) and a response regulator (RR). In the prototypical two-component pathway, the sensor HK phosphorylates its own conserved His residue in response to a signal(s) in the environment. Subsequently, the phosphoryl group of HK is transferred onto a specific Asp residue on the RR. The activated RR can then effect changes in cellular physiology, often by regulating gene expression. Two-component pathways thus often enable cells to sense and respond to stimuli by inducing changes in transcription.

[Interactions and regulation (reference wiring, genes placed by orthology)]
* Key: -> activation, -| inhibition, => induced expression, =| repressed expression, --- binding, -+- dissociation, ..> indirect effect, -/- lost interaction, ... state change.
* Orthophosphate is linked to phoR (relation type not given)
* phoR -> phoB (phosphorylation)
* Nitrogen is linked to glnL (relation type not given)
* glnL -> glnG (phosphorylation)

[Genes]
* ABLB96_10375: cytochrome ubiquinol oxidase subunit I [K00425; EC 7.1.1.7]
* glnD (ABLB96_13100): [protein-PII] uridylyltransferase [K00990; EC 2.7.7.59]
* pilG (ABLB96_17700): twitching motility two-component system response regulator PilG [K02657]
* ABLB96_05880: RNA polymerase factor sigma-54 [K03092]
* uraH (ABLB96_01970): 5-hydroxyisourate hydrolase [K07127; EC 3.5.2.17]
* phoR (ABLB96_02090): two-component system, OmpR family, phosphate regulon sensor histidine kinase PhoR [K07636; EC 2.7.13.3]
* bfmS (ABLB96_06285): two-component system, OmpR family, sensor histidine kinase RstB [K07639; EC 2.7.13.3]
* phoB (ABLB96_02085): two-component system, OmpR family, phosphate regulon response regulator PhoB [K07657]
* ompR (ABLB96_01290): two-component system, OmpR family, phosphate regulon response regulator OmpR [K07659]
* glnL (ABLB96_10080): two-component system, NtrC family, nitrogen regulation sensor histidine kinase GlnL [K07708; EC 2.7.13.3]
* glnG (ABLB96_10075): two-component system, NtrC family, nitrogen regulation response regulator GlnG [K07712]
* ABLB96_13010: amino acid ABC transporter permease [K10003]
* ABLB96_13065: Crp/Fnr family transcriptional regulator [K10914]
